Adenosylcobalamin biosynthesis in Streptomyces antnestii

Class: Cofactor biosynthesis. Proteins placed by automatic annotation (unreviewed entries).

Sub-pathway: cob(II)yrinate a,c-diamide from precorrin-2 (aerobic route)
Step 9 of 10: hydrogenobyrinic acid a,c-diamide synthase (glutamine-hydrolyzing) (EC 6.3.5.9). Genes: cobB (EOT10_23975, A0A3S2YY77)
  hydrogenobyrinate + 2 L-glutamine + 2 ATP + 2 H2O = hydrogenobyrinate a,c-diamide + 2 L-glutamate + 2 ADP + 2 phosphate + 2 H(+) [RHEA:12544]

Sub-pathway: cob(II)yrinate a,c-diamide from sirohydrochlorin (anaerobic route)
Step 6 of 10: cobalt-precorrin-5B (C(1))-methyltransferase (EC 2.1.1.195). Genes: cbiD (EOT10_20785, A0A437PL31)
  Co-precorrin-5B + S-adenosyl-L-methionine = Co-precorrin-6A + S-adenosyl-L-homocysteine [RHEA:26285]

Sub-pathway: adenosylcobalamin from cob(II)yrinate a,c-diamide
Step 2 of 7: corrinoid adenosyltransferase (EC 2.5.1.17). Genes: EOT10_27345 (A0A437PDQ8)
  2 cob(II)alamin + reduced [electron-transfer flavoprotein] + 2 ATP = 2 adenosylcob(III)alamin + 2 triphosphate + oxidized [electron-transfer flavoprotein] + 3 H(+) [RHEA:28671]
  2 cob(II)yrinate a,c diamide + reduced [electron-transfer flavoprotein] + 2 ATP = 2 adenosylcob(III)yrinate a,c-diamide + 2 triphosphate + oxidized [electron-transfer flavoprotein] + 3 H(+) [RHEA:11528]
Step 5 of 7: adenosylcobinamide-phosphate guanylyltransferase (EC 2.7.7.62); adenosylcobinamide kinase (EC 2.7.1.156). Genes: EOT10_12090 (A0A3S2VJA1)
  adenosylcob(III)inamide phosphate + GTP + H(+) = adenosylcob(III)inamide-GDP + diphosphate [RHEA:22712]
  adenosylcob(III)inamide + ATP = adenosylcob(III)inamide phosphate + ADP + H(+) [RHEA:15769]
  adenosylcob(III)inamide + GTP = adenosylcob(III)inamide phosphate + GDP + H(+) [RHEA:15765]
Step 7 of 7: adenosylcobinamide-GDP ribazoletransferase (EC 2.7.8.26). Genes: cobS (EOT10_12060, A0A437PVK0)
  alpha-ribazole 5'-phosphate + adenosylcob(III)inamide-GDP = adenosylcob(III)alamin 5'-phosphate + GMP + H(+) [RHEA:23560]
  alpha-ribazole + adenosylcob(III)inamide-GDP = adenosylcob(III)alamin + GMP + H(+) [RHEA:16049]

Not placed at a step:
Other members. Genes: cbiE (EOT10_23995, A0A3S2VFQ8), EOT10_20775 (A0A3S2W199), cobD (EOT10_23950, A0A3S2XSQ1), cobJ (EOT10_24000, A0A3S2YY00), EOT10_20780 (A0A3S2YZF3), cobQ (EOT10_23955, A0A437PIA1), cobI (EOT10_23980, A0A437PII1), cbiE (EOT10_13905, A0A437PSV0)
